Glycerol degradation via glycerol kinase pathway in Natronococcus occultus SP4

Class: Polyol metabolism. Proteins placed by automatic annotation (unreviewed entries).

Sub-pathway: sn-glycerol 3-phosphate from glycerol
Step 1 of 1: glycerol kinase (EC 2.7.1.30). Genes: glpK (Natoc_2644, L0K088)
  glycerol + ATP = sn-glycerol 3-phosphate + ADP + H(+) [RHEA:21644]

Sub-pathway: glycerone phosphate from sn-glycerol 3-phosphate (anaerobic route)
Step 1 of 1: glycerol-3-phosphate dehydrogenase (EC 1.1.5.3). Genes: Natoc_2645 (L0JZE9)
  a quinone + sn-glycerol 3-phosphate = dihydroxyacetone phosphate + a quinol [RHEA:18977]
